Organism: Segatella baroniae B14. Proteins placed by automatic annotation (unreviewed entries).

Sub-pathway: 2-hydroxy-3-oxobutyl phosphate from D-ribulose 5-phosphate
Step 1 of 1: 3,4-dihydroxy-2-butanone-4-phosphate synthase (EC 4.1.99.12). Genes: ribB (PBR_1516, D8DTT1)
  D-ribulose 5-phosphate = (2S)-2-hydroxy-3-oxobutyl phosphate + formate + H(+) [RHEA:18457]
Step 1 of 1: 3,4-dihydroxy-2-butanone-4-phosphate synthase (EC 4.1.99.12); GTP cyclohydrolase II (EC 3.5.4.25). Genes: ribBA (PBR_1100, D8E010)
  D-ribulose 5-phosphate = (2S)-2-hydroxy-3-oxobutyl phosphate + formate + H(+) [RHEA:18457]
  GTP + 4 H2O = 2,5-diamino-6-hydroxy-4-(5-phosphoribosylamino)-pyrimidine + formate + 2 phosphate + 3 H(+) [RHEA:23704]

Sub-pathway: riboflavin from 2-hydroxy-3-oxobutyl phosphate and 5-amino-6-(D-ribitylamino)uracil
Step 1 of 2: 6,7-dimethyl-8-ribityllumazine synthase (EC 2.5.1.78). Genes: ribH (PBR_2865, D8DTB2)
  (2S)-2-hydroxy-3-oxobutyl phosphate + 5-amino-6-(D-ribitylamino)uracil = 6,7-dimethyl-8-(1-D-ribityl)lumazine + phosphate + 2 H2O + H(+) [RHEA:26152]

Not placed at a step:
Other members. Genes: ribD (PBR_0990, D8DXE2)

Pathway: riboflavin biosynthesis (cofactor biosynthesis) in Segatella baroniae B14.
